MapMan bin: Photosynthesis > photophosphorylation > photosystem II > LHC-II complex > component LHCb1/2/3
Species: Oryza sativa ssp. indica
Database: MapMan bin assignment (PLAZA 5.0)
Identifier: 1.1.1.1.1
Parent bin: Photosynthesis > photophosphorylation > photosystem II > LHC-II complex

Genes assigned to this bin (4):
OsR498G0101476300.01, OsR498G0306485300.01, OsR498G0714578700.01, OsR498G0917206700.01
